Pathway: Arachidonic acid metabolism - Solanum tuberosum (potato)
KEGG pathway sot00590
Organism: Solanum tuberosum (potato) (Eukaryotes > Plants > Eudicots > Nightshade family)
Projected from a reference pathway through KEGG orthologs, so not all of it need apply to this organism.
Class: Metabolism > Lipid metabolism

## Reactions
  Phosphatidylcholine <=> Arachidonate. Phosphatidylcholine + H2O <=> 1-Acyl-sn-glycero-3-phosphocholine + Arachidonate (R01317, EC 3.1.1.4). Catalysed by secretory phospholipase A2: 102583349; TAG lipase / steryl ester hydrolase / phospholipase A2 / LPA acyltransferase: 102603740, 102582532.
  Prostaglandin H2 <=> Prostaglandin E2 (R02265, EC 5.3.99.3). Catalysed by microsomal prostaglandin-E synthase 2: 102605251; cytosolic prostaglandin-E synthase: 102592515.
  Prostaglandin E2 => Prostaglandin F2alpha. Prostaglandin F2alpha + NADP+ <=> Prostaglandin E2 + NADPH + H+ (R02581, EC 1.1.1.184, 1.1.1.189). Catalysed by carbonyl reductase 1: 102587809, 102604350, 102584474.
  Leukotriene A4 => Leukotriene B4. Leukotriene A4 + H2O <=> Leukotriene B4 (R03057, EC 3.3.2.6). Catalysed by leukotriene-A4 hydrolase: 102582016.
  Leukotriene C4 => Leukotriene D4. Leukotriene C4 + H2O <=> Leukotriene D4 + L-Glutamate (R09875, EC 3.4.19.14). Catalysed by gamma-glutamyltranspeptidase / glutathione hydrolase / leukotriene-C4 hydrolase: 102581214, 102597338.
